brassinosteroid biosynthesis I

Organism: Camellia sinensis
Source: TeaCyc enzyme list, placed on PMN pathways by enzyme name (computationally predicted pathway/genome database)

Identifier: PWY-699
Synonyms: brassinosteroid biosynthesis - early and late C-6 oxidation pathways
Pathway class: Brassinosteroid Biosynthesis
Evidence in the reference record: experimental
References: PMID 11746219, 10982435, 11268216, 9865154, 14502988, 17138693

Summary (from the reference record of this pathway):
Brassinosteroids are steroidal hormones that regulate the growth and development of plants. Brassinosteroids are C27, C28 and C29 steroids depending on their C-24 alkyl substituents. More than 50 free, naturally occurring brassinosteroids have been identified in plants, of which brassinolide (BL) is the most biologically active C28, and together with its C28 congeners, is distributed widely in the plant kingdom [PMID 15012241]. The biosynthesis pathway of brassinolide was initially elucidated using cultured Catharanthus roseus cells. Extensive metabolic studies suggested parallel-branched brassinolide pathways, namely the early and late C-6 oxidation pathways [PMID 14502988]. It has proposed that the late C-6 oxidation pathway plays a predominant role in the light, whereas the early C-6 oxidation pathway is dominant in the dark [PMID 10982435]. Recent studies suggest that there is a crosstalk between these parallel pathways, implying that they are not totally autonomous. The operation of an early C-22 oxidation branch of the brassinosteroid biosynthetic pathway has also been demonstrated (see brassinosteroid biosynthesis II) [PMID 12376657]. Thus, brassinosteroid biosynthesis pathways are highly networked. The identification of Arabidopsis mutants defective in enzymes of the various branches of the brassinosteroids biosynthesis pathway has been instrumental in the elucidation of the many steps of the biosynthesis of those compounds. Those mutants often display a dwarf phenotype. Although the current evidence indicates that both the early and late C-6 oxidation pathways are common in the plant kingdom, as seen in plants such as rice, pea and zinnia [PMID 11161013, 12223591, 12445121], it appears that in tomato and tobacco the late C-6 oxidation pathway is predominant as endogenous brassinosteroids of these species comprise only members of this branch [PMID 11551544, 10631252, 9990098]. A putative brassinosteroid receptor has been described: BRI1 [PMID 11268216]. Although many of the genes encoding brassinosteroid biosynthetic enzymes have been cloned using brassinosteroid biosynthetic mutants, with the exception of the enzymes encoded by DWF4 and DET2, few have been expressed and purified.

Reactions in order:
1. campesterol => campest-4-en-3β-ol (EC 5.3.3.1; RXN-709)
   no enzyme is linked to this step in the database
2. campest-4-en-3β-ol + NAD+ => campest-4-en-3-one + NADH + H+ (EC 1.1.1.357; RXN-710)
   no enzyme is linked to this step in the database
3. H+ + campest-4-en-3-one + NADPH => (5α)-campestan-3-one + NADP+ (EC 1.3.1; RXN-711)
   no enzyme is linked to this step in the database
4. (5α)-campestan-3-one + a reduced two electron carrier => campestanol + an oxidized electron carrier (EC 1.1; RXN-712)
   no enzyme is linked to this step in the database
5. H+ + campestanol + dioxygen + NADPH => 6-deoxocathasterone + H2O + NADP+ (EC 1.14.13; RXN-773)
   enzyme: campestanol hydroxylase, encoded by CSS0020543, CSS0044511, CSS0032177, CSS0045183, CSS0046278, CSS0040300
6. 6-deoxocathasterone + dioxygen + a reduced two electron carrier => 6-deoxoteasterone + H2O + an oxidized electron carrier (EC 1.14.99; RXN-774)
   enzyme: 6-deoxocathasterone hydroxylase, encoded by CSS0008024
7. 6-deoxoteasterone + an oxidized electron carrier => 3-dehydro-6-deoxoteasterone + a reduced two electron carrier (EC 1.1; RXN-775)
   no enzyme is linked to this step in the database
8. 3-dehydro-6-deoxoteasterone + a reduced two electron carrier => 6-deoxotyphasterol + an oxidized electron carrier (EC 1.1; RXN-776)
   no enzyme is linked to this step in the database
9. 6-deoxotyphasterol + dioxygen + a reduced [NADPH-hemoprotein reductase] => 6-deoxocastasterone + H2O + an oxidized [NADPH-hemoprotein reductase] (EC 1.14.14; RXN-777)
   enzyme: 6-deoxotyphasterol C-23 hydroxylase, encoded by CSS0042431, CSS0025477, CSS0026179, CSS0029697, CSS0048106
10. 6-deoxocastasterone + dioxygen + NADPH + H+ => 6α-hydroxy-castasterone + H2O + NADP+ (EC 1.14.13; RXN-778)
   no enzyme is linked to this step in the database
11. 6α-hydroxy-castasterone + NADP+ => castasterone + NADPH + H+ (EC 1.1.1; RXN-779)
   enzyme: castasterone synthase, encoded by CSS0020513, CSS0004050, CSS0027748, CSS0028270, CSS0009174, CSS0014427
12. 6-deoxotyphasterol + dioxygen + NADPH + H+ => 6-hydroxytyphasterol + H2O + NADP+ (EC 1.14.13; RXN-4241)
   no enzyme is linked to this step in the database
   follows step 8
13. 6-hydroxytyphasterol + NADP+ => typhasterol + NADPH + H+ (EC 1.1.1; RXN-16171)
   no enzyme is linked to this step in the database
14. 3-dehydro-6-deoxoteasterone + dioxygen + NADPH + H+ => 3-dehydro-6-hydroxyteasterone + H2O + NADP+ (EC 1.14.13; RXN-11535)
   no enzyme is linked to this step in the database
   follows step 7
15. 3-dehydro-6-hydroxyteasterone + NADP+ => 3-dehydroteasterone + NADPH + H+ (EC 1.1.1; RXN-16173)
   no enzyme is linked to this step in the database
16. 6-deoxoteasterone + dioxygen + NADPH + H+ => 6-hydroxyteasterone + H2O + NADP+ (EC 1.14.13; RXN-11536)
   no enzyme is linked to this step in the database
   follows step 6
17. 6-hydroxyteasterone + NADP+ => teasterone + NADPH + H+ (EC 1.1.1; RXN-16172)
   no enzyme is linked to this step in the database
18. campestanol + dioxygen + a reduced two electron carrier => (6α)-hydroxycampestanol + H2O + an oxidized electron carrier (EC 1.14.99; RXN-713)
   no enzyme is linked to this step in the database
   follows step 4
19. (6α)-hydroxycampestanol + an oxidized electron carrier => 6-oxocampestanol + a reduced two electron carrier (RXN-714)
   no enzyme is linked to this step in the database
20. H+ + 6-oxocampestanol + dioxygen + NADPH => cathasterone + H2O + NADP+ (EC 1.14.13; RXN-715)
   enzyme: 6-oxocampestanol hydroxylase, encoded by CSS0020543, CSS0044511, CSS0032177, CSS0045183, CSS0046278, CSS0040300
21. cathasterone + dioxygen + a reduced two electron carrier => teasterone + H2O + an oxidized electron carrier (EC 1.14.99; RXN-716)
   enzyme: cathasterone hydroxylase, encoded by CSS0008024
22. teasterone + an oxidized electron carrier => 3-dehydroteasterone + a reduced two electron carrier (RXN-717)
   no enzyme is linked to this step in the database
   follows step 17
23. 3-dehydroteasterone + a reduced two electron carrier => typhasterol + an oxidized electron carrier (RXN-718)
   no enzyme is linked to this step in the database
   follows step 15
24. typhasterol + dioxygen + a reduced two electron carrier => castasterone + H2O + an oxidized electron carrier (EC 1.14.99; RXN-719)
   enzyme: typhasterol C-23 hydroxylase, encoded by CSS0042431, CSS0025477, CSS0026179, CSS0029697, CSS0048106
   follows step 13
25. H+ + castasterone + NADPH + dioxygen => brassinolide + NADP+ + H2O (EC 1.14.13; RXN-720)
   enzyme: brassinolide synthase, encoded by CSS0020513, CSS0004050, CSS0028270, CSS0014427
   follows step 11

Genes (18): CSS0020543, CSS0044511, CSS0032177, CSS0045183, CSS0046278, CSS0040300, CSS0008024, CSS0042431, CSS0025477, CSS0026179, CSS0029697, CSS0048106, CSS0020513, CSS0004050, CSS0027748, CSS0028270, CSS0009174, CSS0014427
